Pyridoxal 5'-phosphate biosynthesis in Treponema succinifaciens DSM 2489

Class: Cofactor biosynthesis. Proteins placed by automatic annotation (unreviewed entries).

Member: pyridoxal 5'-phosphate synthase (glutamine hydrolyzing) (EC 4.3.3.6). Genes: pdxS (Tresu_0036, F2NU42)
  aldehydo-D-ribose 5-phosphate + D-glyceraldehyde 3-phosphate + L-glutamine = pyridoxal 5'-phosphate + L-glutamate + phosphate + 3 H2O + H(+) [RHEA:31507]
